Organism: Prasinoderma coloniale
Source: MapMan bin assignment (PLAZA 5.0)

Heterodimer (4):
PRCOL_00001220 PRCOL_00001221 PRCOL_00004521 PRCOL_00004522

Assembly (8):
PRCOL_00004464, PRCOL_00003529, PRCOL_00003846, PRCOL_00003373, PRCOL_00006934, PRCOL_00006419, PRCOL_00005756, PRCOL_00004840

Regulation (4):
PRCOL_00005717, PRCOL_00005934, PRCOL_00005469, PRCOL_00002597

MapMan bin: Photosynthesis > calvin cycle > ribulose-1,5-bisphosphat carboxylase/oxygenase (RuBisCo) activity
Identifier: 1.2.1
Parent bin: Photosynthesis > calvin cycle
Child terms with annotated genes: Photosynthesis > calvin cycle > ribulose-1,5-bisphosphat carboxylase/oxygenase (RuBisCo) activity > RuBisCo heterodimer (4); Photosynthesis > calvin cycle > ribulose-1,5-bisphosphat carboxylase/oxygenase (RuBisCo) activity > RuBisCo assembly (8); Photosynthesis > calvin cycle > ribulose-1,5-bisphosphat carboxylase/oxygenase (RuBisCo) activity > RuBisCo regulation (4)
